Organism: Anthoceros agrestis
Source: MapMan bin assignment (PLAZA 5.0)

Genes assigned to this bin (3):
- AagrBONN_evm.TU.Sc2ySwM_228.2452
- AagrBONN_evm.TU.Sc2ySwM_340.1344
- AagrBONN_evm.TU.Sc2ySwM_344.4450

MapMan bin: Protein translocation > peroxisome > importomer translocation system > receptor export system > PEX1-PEX6 membrane anchor component PEX26
Identifier: 23.4.1.5.2
Parent bin: Protein translocation > peroxisome > importomer translocation system > receptor export system
